Cobalamine/B12 biosynthesis in Psychrosphaera aestuarii PSC101

Genome GCF_017948405.1 (Gammaproteobacteria); 2 of 24 orthologous groups present.

- BtuR, ATP:corrinoid adenosyltransferase (COG2109; EC 2.5.1.17): J9318_RS00635 (WP_210560589.1, 204 aa)
  (1) 2 cob(II)alamin + reduced [electron-transfer flavoprotein] + 2 ATP = 2 adenosylcob(III)alamin + 2 triphosphate + oxidized [electron-transfer flavoprotein] + 3 H(+). (2) 2 cob(II)yrinate a,c diamide + reduced [electron-transfer flavoprotein] + 2 ATP = 2 adenosylcob(III)yrinate a,c-diamide + 2 triphosphate + oxidized [electron-transfer flavoprotein] + 3 H(+)
- CbiB, Cobalamin biosynthesis protein CobD/CbiB (COG1270; EC 6.3.1.10): J9318_RS11965 (WP_210560127.1, 312 aa)
  (1) (R)-1-aminopropan-2-yl phosphate + adenosylcob(III)yrate + ATP = adenosylcob(III)inamide phosphate + ADP + phosphate + H(+). (2) (R)-1-aminopropan-2-ol + adenosylcob(III)yrate + ATP = adenosylcob(III)inamide + ADP + phosphate + H(+)
Not found in this genome: CysG (COG0007), CobF (COG2243), CobJ (COG1010), CobM (COG2875), CobK (COG2099), CobL (COG2241), CobL (COG2242), CobH (COG2082), CobB (COG1797), CobN (COG1429), CobT2 (COG4547), PduO (COG2096), CobQ (COG1492), CobY (COG2266), CobU (COG2087), CobS (COG0368), CbiK (COG4822), SirB (COG2138), CbiG (COG2073), CbiD (COG1903), CobT (COG2038), CbiZ (COG1865)
